# Quorum sensing - Pseudonocardia dioxanivorans
KEGG pathway pdx02024
Organism: Pseudonocardia dioxanivorans (Prokaryotes > Bacteria > Actinomycetota > Pseudonocardia)
Projected from a reference pathway through KEGG orthologs, so not all of it need apply to this organism.
Class: Cellular Processes > Cellular community - prokaryotes

Quorum sensing (QS) is a regulatory system that allows bacteria to share information about cell density and adjust gene expression accordingly. All QS bacteria produce and release chemical signal molecules called autoinducers (AIs) that increase in concentration as a function of cell density. The most commonly studied AIs belong to one of the following three categories: acylated homoserine lactones, also referred to as AI-1, used by Gram-negative bacteria; peptide signals, used by Gram-positive bacteria; and AI-2, used by both Gram-negative and Gram-positive bacteria. QS can be divided into at least 4 steps: production of AIs by the bacterial cell; release of AIs, either actively or passively, into the surrounding environment; recognition of AIs by specific receptors; and leading to changes in gene regulation once they exceed a threshold concentration. The processes controlled by QS include virulence, competence, conjugation, antibiotic production, motility, sporulation, and biofilm formation.

Genes:
* Psed_2862: anthranilate synthase component I [K01657; EC 4.1.3.27]
* Psed_0986: phospho-2-dehydro-3-deoxyheptonate aldolase [K01626; EC 2.5.1.54]
* Psed_2778: phospho-2-dehydro-3-deoxyheptonate aldolase [K01626; EC 2.5.1.54]
* Psed_1045: phenazine biosynthesis protein PhzF family [K06998; EC 5.3.3.17]
* Psed_4760: two component transcriptional regulator, winged helix family [K07667]
* Psed_2026: glutamate decarboxylase [K01580; EC 4.1.1.15]
* Psed_2046: glutamate decarboxylase [K01580; EC 4.1.1.15]
* Psed_6263: Extracellular ligand-binding receptor [K01999]
* Psed_0509: Extracellular ligand-binding receptor [K01999]
* Psed_1376: hypothetical protein [K01999]
* Psed_2483: Extracellular ligand-binding receptor [K01999]
* Psed_3875: Extracellular ligand-binding receptor [K01999]
* Psed_2064: Extracellular ligand-binding receptor [K01999]
* Psed_3725: Extracellular ligand-binding receptor [K01999]
* Psed_2599: Extracellular ligand-binding receptor [K01999]
* Psed_2568: Extracellular ligand-binding receptor [K01999]
* Psed_6262: ABC-type transporter, integral membrane subunit [K01997]
* Psed_2600: ABC-type transporter, integral membrane subunit [K01997]
* Psed_2569: ABC-type transporter, integral membrane subunit [K01997]
* Psed_0511: ABC-type transporter, integral membrane subunit [K01997]
* Psed_3876: ABC-type transporter, integral membrane subunit [K01997]
* Psed_2068: ABC-type transporter, integral membrane subunit [K01997]
* Psed_3734: ABC-type transporter, integral membrane subunit [K01997]
* Psed_2482: ABC-type transporter, integral membrane subunit [K01997]
* Psed_2570: Phosphonate-transporting ATPase [K01995]
* Psed_2484: ABC transporter related protein [K01995]
* Psed_2065: ABC-type transporter, integral membrane subunit [K01998]
* Psed_2601: ABC-type transporter, integral membrane subunit [K01998]
* Psed_3733: ABC-type transporter, integral membrane subunit [K01998]
* Psed_3877: ABC-type transporter, integral membrane subunit [K01998]
* Psed_6261: ABC-type transporter, integral membrane subunit [K01998]
* Psed_3878: Monosaccharide-transporting ATPase [K01995]
* Psed_3732: Monosaccharide-transporting ATPase [K01995]
* Psed_0513: Monosaccharide-transporting ATPase [K01995]
* Psed_2066: Monosaccharide-transporting ATPase [K01995]
* Psed_2481: ABC transporter related protein [K01995]
* Psed_2602: Monosaccharide-transporting ATPase [K01995]
* Psed_6260: Monosaccharide-transporting ATPase [K01995]
* Psed_0514: ABC transporter related protein [K01996]
* Psed_2571: ABC transporter related protein [K01996]
* Psed_2603: Fe(3+)-transporting ATPase [K01996]
* Psed_2067: ABC transporter related protein [K01996]
* Psed_1378: ABC transporter related protein [K01996]
* Psed_3731: Phosphonate-transporting ATPase [K01996]
* Psed_3879: Fe(3+)-transporting ATPase [K01996]
* Psed_6016: beta-lactamase domain protein [K13075; EC 3.1.1.81]
* Psed_5982: beta-lactamase domain protein [K13075; EC 3.1.1.81]
* Psed_2242: beta-lactamase domain protein [K13075; EC 3.1.1.81]
* Psed_6463: beta-lactamase domain protein [K13075; EC 3.1.1.81]
* Psed_5474: 4-coumarate--CoA ligase [K01897; EC 6.2.1.3]
* Psed_5624: Long-chain-fatty-acid--CoA ligase [K01897; EC 6.2.1.3]
* Psed_0133: Long-chain-fatty-acid--CoA ligase [K01897; EC 6.2.1.3]
* Psed_1587: Long-chain-fatty-acid--CoA ligase [K01897; EC 6.2.1.3]
* Psed_2766: Long-chain-fatty-acid--CoA ligase [K01897; EC 6.2.1.3]
* Psed_5437: Long-chain-fatty-acid--CoA ligase [K01897; EC 6.2.1.3]
* Psed_1607: o-succinylbenzoate--CoA ligase [K01897; EC 6.2.1.3]
* Psed_6221: Long-chain-fatty-acid--CoA ligase [K01897; EC 6.2.1.3]
* Psed_6507: transcriptional regulator, Crp/Fnr family [K10914]
* Psed_5062: transcriptional regulator, Crp/Fnr family [K10914]
* Psed_3430: riboflavin biosynthesis protein RibD [K11752; EC 3.5.4.26, 1.1.1.193]
* Psed_1001: ABC-type transporter, periplasmic subunit [K15580]
* Psed_1002: ABC-type transporter, integral membrane subunit [K15581]
* Psed_1745: ABC-type transporter, periplasmic subunit [K02035]
* Psed_1416: ABC-type transporter, periplasmic subunit [K02035]
* Psed_1355: ABC-type transporter, periplasmic subunit [K02035]
* Psed_4091: ABC-type transporter, periplasmic subunit [K02035]
* Psed_2371: ABC-type transporter, periplasmic subunit [K02035]
* Psed_6013: ABC-type transporter, periplasmic subunit [K02035]
* Psed_0079: ABC-type transporter, periplasmic subunit [K02035]
* Psed_2190: ABC-type transporter, periplasmic subunit [K02035]
* Psed_2927: ABC-type transporter, periplasmic subunit [K02035]
* Psed_4645: ABC-type transporter, periplasmic subunit [K02035]
* Psed_0258: ABC-type transporter, periplasmic subunit [K02035]
* Psed_2685: ABC-type transporter, periplasmic subunit [K02035]
* Psed_2983: ABC-type transporter, periplasmic subunit [K02035]
* Psed_3782: ABC-type transporter, periplasmic subunit [K02035]
* Psed_3697: ABC-type transporter, periplasmic subunit [K02035]
* Psed_1746: ABC-type transporter, integral membrane subunit [K02033]
* Psed_1354: ABC-type transporter, integral membrane subunit [K02033]
* Psed_4090: ABC-type transporter, integral membrane subunit [K02033]
* Psed_2372: ABC-type transporter, integral membrane subunit [K02033]
* Psed_0080: ABC-type transporter, integral membrane subunit [K02033]
* Psed_2187: ABC-type transporter, integral membrane subunit [K02033]
* Psed_3695: ABC-type transporter, integral membrane subunit [K02033]
* Psed_4649: ABC-type transporter, integral membrane subunit [K02033]
* Psed_1747: ABC-type transporter, integral membrane subunit [K02034]
* Psed_1353: ABC-type transporter, integral membrane subunit [K02034]
* Psed_4092: ABC-type transporter, integral membrane subunit [K02034]
* Psed_2373: ABC-type transporter, integral membrane subunit [K02034]
* Psed_6015: ABC-type transporter, integral membrane subunit [K02034]
* Psed_0081: ABC-type transporter, integral membrane subunit [K02034]
* Psed_1003: ABC-type transporter, integral membrane subunit [K02034]
* Psed_2188: ABC-type transporter, integral membrane subunit [K02034]
* Psed_4648: ABC-type transporter, integral membrane subunit [K02034]
* Psed_3694: ABC-type transporter, integral membrane subunit [K02034]
* Psed_1748: Nickel-transporting ATPase [K02031]
* Psed_3693: oligopeptide/dipeptide ABC transporter, ATPase subunit [K02031]
* Psed_1352: oligopeptide/dipeptide ABC transporter, ATPase subunit [K02031]
* Psed_4936: Phosphate-transporting ATPase., Nickel-transporting ATPase [K02031]
* Psed_4647: oligopeptide/dipeptide ABC transporter, ATPase subunit [K02031]
* Psed_0082: Monosaccharide-transporting ATPase [K02031]
* Psed_2189: ABC transporter related protein [K02031]
* Psed_6018: oligopeptide/dipeptide ABC transporter, ATPase subunit [K02031]
* Psed_4089: oligopeptide/dipeptide ABC transporter, ATPase subunit [K02031]
* Psed_1004: oligopeptide/dipeptide ABC transporter, ATPase subunit [K02031]
* Psed_4646: oligopeptide/dipeptide ABC transporter, ATPase subunit [K02032]
* Psed_6019: oligopeptide/dipeptide ABC transporter, ATPase subunit [K02032]
* Psed_4088: oligopeptide/dipeptide ABC transporter, ATPase subunit [K02032]
* Psed_6689: membrane protein insertase, YidC/Oxa1 family [K03217]
* Psed_4613: membrane protein insertase, YidC/Oxa1 family [K03217]
* Psed_0525: protein-export membrane protein SecD [K12257]
* Psed_5464: preprotein translocase, SecE subunit [K03073]
* Psed_3416: preprotein translocase, SecG subunit [K03075]
* Psed_5409: preprotein translocase, SecY subunit [K03076]
* Psed_3582: preprotein translocase, YajC subunit [K03210]
* Psed_5179: Protein translocase subunit secA [K03070; EC 7.4.2.8]
* Psed_4756: signal recognition particle-docking protein FtsY [K03110]
* Psed_4749: signal recognition particle protein [K03106; EC 3.6.5.4]
* Psed_4307: phosphoesterase [K01114; EC 3.1.4.3]
